Organism: Hymenobacter perfusus. Proteins placed by automatic annotation (unreviewed entries).

Sub-pathway: adenosylcobalamin from cob(II)yrinate a,c-diamide
Step 2 of 7: corrinoid adenosyltransferase (EC 2.5.1.17). Genes: EI293_00645 (A0A3R9MH28)
  2 cob(II)yrinate a,c diamide + reduced [electron-transfer flavoprotein] + 2 ATP = 2 adenosylcob(III)yrinate a,c-diamide + 2 triphosphate + oxidized [electron-transfer flavoprotein] + 3 H(+) [RHEA:11528]
  2 cob(II)alamin + reduced [electron-transfer flavoprotein] + 2 ATP = 2 adenosylcob(III)alamin + 2 triphosphate + oxidized [electron-transfer flavoprotein] + 3 H(+) [RHEA:28671]
Step 7 of 7: adenosylcobinamide-GDP ribazoletransferase (EC 2.7.8.26). Genes: cobS (EI293_17270, A0A3R9UVS1)
  alpha-ribazole + adenosylcob(III)inamide-GDP = adenosylcob(III)alamin + GMP + H(+) [RHEA:16049]
  alpha-ribazole 5'-phosphate + adenosylcob(III)inamide-GDP = adenosylcob(III)alamin 5'-phosphate + GMP + H(+) [RHEA:23560]

Pathway: adenosylcobalamin biosynthesis (cofactor biosynthesis) in Hymenobacter perfusus.
